Clusters of the STRING functional association network
Organism: Glycine max
Each line gives the genes, then the name.

A0A0R0HQL6, I1KVG4_SOYBN, I1KWE7_SOYBN, K7MQY9_SOYBN, K7MSV3_SOYBN -> Mixed, incl. Serine carboxypeptidases, histidine active site, and Epoxide hydrolase-like
LOC100784480, I1JAM9_SOYBN, I1JQ75_SOYBN, I1KGZ1_SOYBN, I1N4K0_SOYBN -> Mixed, incl. Peptidase M16, N-terminal, and Peptidase S9, prolyl oligopeptidase, catalytic domain
LOC100819212, LOC100808596, A0A0R0KHU1, C6SWF8_SOYBN, I1JCV5_SOYBN, I1JHR8_SOYBN, I1JR32_SOYBN, GMFAD7-2, I1MBR0_SOYBN, I1NBP3_SOYBN, I1NEV9_SOYBN, K7MVY6_SOYBN -> Mixed, incl. Pyroglutamyl-peptidase activity, and Peptidase S9A, N-terminal domain
A0A0R0KHU1, C6SWF8_SOYBN, I1JHR8_SOYBN, I1JR32_SOYBN, I1MBR0_SOYBN, K7MVY6_SOYBN -> Pyroglutamyl-peptidase activity, and Protein of unknown function DUF309
A0A0R0EVX5, A0A0R0F2D9, A0A0R0HK67, A0A0R0IQ83, A0A0R0K520, LOC100795107, C6T9X4_SOYBN, I1JK51_SOYBN, I1JUR9_SOYBN, I1JV21_SOYBN, I1JY18_SOYBN, I1JZI3_SOYBN, I1K8W7_SOYBN, I1K992_SOYBN, I1K9L5_SOYBN, I1KBJ6_SOYBN, I1LJR0_SOYBN, I1LMA4_SOYBN, I1LQF1_SOYBN, I1MT67_SOYBN, I1N5J4_SOYBN, I1N8G3_SOYBN, K7KNN9_SOYBN, K7KZE8_SOYBN, K7L7C2_SOYBN, K7LJJ3_SOYBN, K7M2Q3_SOYBN -> Mixed, incl. Notch signaling pathway, and Cell-cell adhesion via plasma-membrane adhesion molecules
A0A0R0EVX5, A0A0R0F2D9, A0A0R0HK67, LOC100795107, I1JK51_SOYBN, I1JV21_SOYBN, I1JY18_SOYBN, I1JZI3_SOYBN, I1K992_SOYBN, I1K9L5_SOYBN, I1KBJ6_SOYBN, I1LJR0_SOYBN, I1LMA4_SOYBN, I1LQF1_SOYBN, I1MT67_SOYBN, I1N5J4_SOYBN, I1N8G3_SOYBN, K7KNN9_SOYBN, K7L7C2_SOYBN, K7LJJ3_SOYBN, K7M2Q3_SOYBN -> Notch signaling pathway, and Cell-cell adhesion via plasma-membrane adhesion molecules
A0A0R0EVX5, A0A0R0HK67, I1JK51_SOYBN, I1JY18_SOYBN, I1JZI3_SOYBN, I1K992_SOYBN, I1KBJ6_SOYBN, I1LJR0_SOYBN, I1LMA4_SOYBN, I1LQF1_SOYBN, I1MT67_SOYBN, I1N5J4_SOYBN, K7KNN9_SOYBN, K7LJJ3_SOYBN, K7M2Q3_SOYBN -> Notch signaling pathway
A0A0R0EVX5, I1JK51_SOYBN, I1JY18_SOYBN, I1JZI3_SOYBN, I1KBJ6_SOYBN, I1LJR0_SOYBN, I1LQF1_SOYBN, K7LJJ3_SOYBN -> Notch signaling pathway
A0A0R0F2D9, LOC100795107, I1JV21_SOYBN, I1K9L5_SOYBN, I1N8G3_SOYBN, K7L7C2_SOYBN -> Mixed, incl. Presenilin, C-terminal, and Domain with 2 conserved Trp (W) residues
A0A0R0K520, C6T9X4_SOYBN, I1JUR9_SOYBN, I1K8W7_SOYBN, K7KZE8_SOYBN -> Mixed, incl. Lumenal side of membrane
LOC100799349, A0A0R0IG26, I1KMI1_SOYBN, I1M745_SOYBN, K7KB84_SOYBN, K7KJ86_SOYBN, K7KRV7_SOYBN, K7LCL8_SOYBN, K7LS20_SOYBN, Prx2b -> Mixed, incl. Protein WVD2-like 7, and Protein kinase C conserved region 2 (CalB)
LOC100799349, A0A0R0IG26, K7KJ86_SOYBN, K7LS20_SOYBN, Prx2b -> Protein WVD2-like 7, and Plant peroxidase
A0A368UHL5, I1KKG2_SOYBN, I1MVF4_SOYBN, I1N2Y9_SOYBN, I1NHS2_SOYBN -> Seed dormancy control, and No apical meristem (NAM) protein
A0A0R0ERQ3, A0A0R0F1J8, A0A0R0F5Y6, LOC100813328, A0A0R0G5E9, LOC100812051, LOC100526949, A0A0R0GRB5, LOC100802278, A0A0R0JK02, A0A0R0KK09, A0A368UGV8, A0A368UMI2, C6SVQ4_SOYBN, C6SW16_SOYBN, CYN, C6SYB4_SOYBN, C6T096_SOYBN, C6TIP7_SOYBN, I1JI59_SOYBN, I1JIT7_SOYBN, I1JRE6_SOYBN, I1JTG1_SOYBN, I1K3L2_SOYBN, I1K5V4_SOYBN, I1K9Z0_SOYBN, I1KAD4_SOYBN, I1KFJ2_SOYBN, I1KS11_SOYBN, CYN-2, I1LBD9_SOYBN, I1LN93_SOYBN, I1M0J9_SOYBN, I1M0L4_SOYBN, I1M0Q9_SOYBN, I1M2T2_SOYBN, I1MIY3_SOYBN, I1MSH9_SOYBN, I1MYG5_SOYBN, I1N2W8_SOYBN, I1NC08_SOYBN, I1NE01_SOYBN, K7LGC2_SOYBN, K7M0K7_SOYBN, K7M8T7_SOYBN, K7MTY9_SOYBN, SUB1 -> Signal peptide processing, and Cyanate hydratase
A0A0R0ERQ3, A0A0R0F1J8, A0A0R0F5Y6, A0A0R0G5E9, LOC100812051, LOC100526949, A0A0R0GRB5, LOC100802278, A0A0R0JK02, A0A0R0KK09, A0A368UGV8, A0A368UMI2, CYN, C6SYB4_SOYBN, C6T096_SOYBN, C6TIP7_SOYBN, I1JIT7_SOYBN, I1JRE6_SOYBN, I1JTG1_SOYBN, I1K3L2_SOYBN, I1K5V4_SOYBN, I1KAD4_SOYBN, I1KFJ2_SOYBN, I1KS11_SOYBN, CYN-2, I1LBD9_SOYBN, I1LN93_SOYBN, I1M0J9_SOYBN, I1M0L4_SOYBN, I1M0Q9_SOYBN, I1M2T2_SOYBN, I1MIY3_SOYBN, I1MSH9_SOYBN, I1MYG5_SOYBN, I1N2W8_SOYBN, I1NC08_SOYBN, I1NE01_SOYBN, K7LGC2_SOYBN, K7M0K7_SOYBN, K7M8T7_SOYBN, K7MTY9_SOYBN, SUB1 -> Signal peptide processing, and Cyanate hydratase
A0A0R0ERQ3, A0A0R0F1J8, A0A0R0F5Y6, A0A0R0G5E9, LOC100812051, LOC100526949, LOC100802278, A0A0R0JK02, A0A0R0KK09, A0A368UGV8, CYN, C6SYB4_SOYBN, C6T096_SOYBN, C6TIP7_SOYBN, I1JRE6_SOYBN, I1JTG1_SOYBN, I1K3L2_SOYBN, I1K5V4_SOYBN, I1KAD4_SOYBN, I1KFJ2_SOYBN, I1KS11_SOYBN, CYN-2, I1LBD9_SOYBN, I1LN93_SOYBN, I1M0J9_SOYBN, I1M0L4_SOYBN, I1M0Q9_SOYBN, I1M2T2_SOYBN, I1MIY3_SOYBN, I1MSH9_SOYBN, I1MYG5_SOYBN, I1N2W8_SOYBN, I1NC08_SOYBN, I1NE01_SOYBN, K7LGC2_SOYBN, K7M8T7_SOYBN, K7MTY9_SOYBN -> Signal peptide processing, and Cyanate hydratase
A0A0R0ERQ3, A0A0R0F1J8, A0A0R0F5Y6, A0A0R0JK02, A0A0R0KK09, A0A368UGV8, CYN, C6T096_SOYBN, I1JRE6_SOYBN, I1JTG1_SOYBN, I1K3L2_SOYBN, I1K5V4_SOYBN, I1KFJ2_SOYBN, I1KS11_SOYBN, CYN-2, I1LBD9_SOYBN, I1LN93_SOYBN, I1MSH9_SOYBN, I1MYG5_SOYBN, I1NC08_SOYBN, K7LGC2_SOYBN, K7M8T7_SOYBN, K7MTY9_SOYBN -> Signal peptidase complex, and Cyanate hydratase
A0A0R0ERQ3, A0A0R0F1J8, A0A0R0F5Y6, A0A0R0JK02, CYN, I1JRE6_SOYBN, I1K3L2_SOYBN, I1KFJ2_SOYBN, I1KS11_SOYBN, CYN-2, I1LBD9_SOYBN, I1LN93_SOYBN, I1MSH9_SOYBN, I1MYG5_SOYBN, I1NC08_SOYBN, K7LGC2_SOYBN, K7M8T7_SOYBN -> Signal peptidase complex
A0A0R0F1J8, A0A0R0F5Y6, CYN, I1JRE6_SOYBN, I1K3L2_SOYBN, I1KFJ2_SOYBN, I1KS11_SOYBN, I1LBD9_SOYBN, I1MSH9_SOYBN, I1MYG5_SOYBN, I1NC08_SOYBN, K7M8T7_SOYBN -> Signal peptidase complex
A0A0R0F1J8, CYN, I1JRE6_SOYBN, I1KFJ2_SOYBN, I1MYG5_SOYBN, I1NC08_SOYBN, K7M8T7_SOYBN -> Signal peptidase complex
A0A0R0EZV4, A0A0R0FT17, A0A0R0KY84, I1LA53_SOYBN, I1MJB2_SOYBN, K7KGK6_SOYBN, K7L761_SOYBN -> Peptide chain release factor class I superfamily, and Methyltransferase HemK-like
LOC100812051, LOC100526949, LOC100802278, C6SYB4_SOYBN, I1M0J9_SOYBN, I1M0L4_SOYBN, I1M0Q9_SOYBN, I1M2T2_SOYBN, I1MIY3_SOYBN, I1N2W8_SOYBN, I1NE01_SOYBN -> Protein processing involved in protein targeting to mitochondrion, and Ubiquitin associated domain
C6SYB4_SOYBN, I1M0J9_SOYBN, I1M0Q9_SOYBN, I1M2T2_SOYBN, I1N2W8_SOYBN -> Protein processing involved in protein targeting to mitochondrion
LOC100813328, C6SVQ4_SOYBN, C6SW16_SOYBN, I1JI59_SOYBN, I1K9Z0_SOYBN -> Signal peptidase complex subunit 2, and Signal peptidase complex-like protein DTM1
A0A0R0ERN7, A0A0R0FW66, A0A0R0GDG3, A0A0R0I6Y9, A0A0R0J795, C6SZ58_SOYBN, C6T841_SOYBN, C6TE98_SOYBN, C6TG18_SOYBN, C6TNW0_SOYBN, I1JCX7_SOYBN, I1JPC4_SOYBN, I1JRN0_SOYBN, I1KUK6_SOYBN, I1KVU2_SOYBN, I1L3B4_SOYBN, I1L8K4_SOYBN, I1LEQ3_SOYBN, I1LJP1_SOYBN, I1LQD4_SOYBN, I1LYT7_SOYBN, I1MNS0_SOYBN, I1MS13_SOYBN, I1N1Q9_SOYBN, I1N6P4_SOYBN, I1N9Z0_SOYBN, I1NFR9_SOYBN, I1NGW9_SOYBN, K7K3D3_SOYBN, K7K6V1_SOYBN, K7KM97_SOYBN, K7KUE9_SOYBN, K7LJR9_SOYBN, K7M6Q0_SOYBN, K7M8T4_SOYBN, K7N464_SOYBN, K7N519_SOYBN -> Rhomboid family, and Protein transport by the Tat complex
A0A0R0FW66, C6SZ58_SOYBN, C6TE98_SOYBN, C6TNW0_SOYBN, I1JPC4_SOYBN, I1JRN0_SOYBN, I1KUK6_SOYBN, I1KVU2_SOYBN, I1L8K4_SOYBN, I1LEQ3_SOYBN, I1MNS0_SOYBN, I1N9Z0_SOYBN, I1NFR9_SOYBN, I1NGW9_SOYBN, K7K6V1_SOYBN, K7KUE9_SOYBN, K7LJR9_SOYBN, K7M8T4_SOYBN, K7N519_SOYBN -> Mixed, incl. Protein transport by the Tat complex, and TatD related DNase
A0A0R0FW66, C6SZ58_SOYBN, C6TE98_SOYBN, I1JRN0_SOYBN, I1KUK6_SOYBN, I1LEQ3_SOYBN, I1MNS0_SOYBN, I1NFR9_SOYBN, I1NGW9_SOYBN, K7KUE9_SOYBN, K7LJR9_SOYBN, K7M8T4_SOYBN, K7N519_SOYBN -> Protein transport by the Tat complex, and 3-5 ssDNA/RNA exonuclease TatD-like
C6SZ58_SOYBN, I1JRN0_SOYBN, I1LEQ3_SOYBN, I1NFR9_SOYBN, I1NGW9_SOYBN -> Protein transport by the Tat complex
A0A0R0FW66, I1KUK6_SOYBN, K7KUE9_SOYBN, K7LJR9_SOYBN, K7M8T4_SOYBN, K7N519_SOYBN -> Sec-independent protein translocase protein TatA/E, and Rhomboid family
A0A0R0ERN7, A0A0R0GDG3, A0A0R0J795, C6T841_SOYBN, C6TG18_SOYBN, I1JCX7_SOYBN, I1L3B4_SOYBN, I1LJP1_SOYBN, I1LQD4_SOYBN, I1MS13_SOYBN, I1N1Q9_SOYBN, I1N6P4_SOYBN, K7K3D3_SOYBN, K7KM97_SOYBN, K7M6Q0_SOYBN, K7N464_SOYBN -> Rhomboid family, and TMEM115/Pdh1/Rbl19
A0A0R0J795, C6T841_SOYBN, C6TG18_SOYBN, I1MS13_SOYBN, I1N1Q9_SOYBN, I1N6P4_SOYBN, K7M6Q0_SOYBN -> Rhomboid family
A0A0R0ERN7, I1JCX7_SOYBN, I1LQD4_SOYBN, K7KM97_SOYBN, K7N464_SOYBN -> Eukaryotic integral membrane protein (DUF1751), and Rhomboid family
A0A0R0EHV8, A0A0R0EKY0, A0A0R0EQ70, LOC100776801, A0A0R0G3Q8, LOC100799658, A0A0R0JEG4, A0A0R0JSY5, A0A0R0L253, LOC100788814, C6TGU4_SOYBN, C6TIL6_SOYBN, I1JDP8_SOYBN, I1KU89_SOYBN, I1KW41_SOYBN, I1LZJ2_SOYBN, GMERA1B, I1M177_SOYBN, I1M8Y6_SOYBN, I1MAZ7_SOYBN, I1MMN5_SOYBN, I1MQM8_SOYBN, I1N554_SOYBN, I1NE75_SOYBN, K7K1E2_SOYBN, K7K6D3_SOYBN, GMERA1A, K7LHW6_SOYBN, K7LV53_SOYBN, K7MDV0_SOYBN, K7MNB1_SOYBN, K7MUD4_SOYBN, K7MYM2_SOYBN -> Mixed, incl. RAS processing, and Prenylcysteine methylesterase activity
A0A0R0EHV8, A0A0R0EKY0, A0A0R0EQ70, LOC100776801, A0A0R0G3Q8, LOC100799658, A0A0R0JSY5, A0A0R0L253, LOC100788814, C6TGU4_SOYBN, C6TIL6_SOYBN, I1JDP8_SOYBN, I1KW41_SOYBN, I1LZJ2_SOYBN, GMERA1B, I1M177_SOYBN, I1M8Y6_SOYBN, I1MMN5_SOYBN, I1MQM8_SOYBN, I1N554_SOYBN, I1NE75_SOYBN, GMERA1A, K7LHW6_SOYBN, K7LV53_SOYBN, K7MUD4_SOYBN, K7MYM2_SOYBN -> Mixed, incl. RAS processing, and Prenylcysteine methylesterase activity
A0A0R0EHV8, A0A0R0EKY0, A0A0R0EQ70, LOC100776801, LOC100799658, A0A0R0L253, LOC100788814, C6TGU4_SOYBN, C6TIL6_SOYBN, I1JDP8_SOYBN, I1LZJ2_SOYBN, GMERA1B, I1M177_SOYBN, I1MMN5_SOYBN, I1MQM8_SOYBN, I1N554_SOYBN, GMERA1A, K7LHW6_SOYBN, K7LV53_SOYBN, K7MUD4_SOYBN, K7MYM2_SOYBN -> Mixed, incl. RAS processing, and Prenylcysteine methylesterase activity
A0A0R0EHV8, A0A0R0EKY0, A0A0R0EQ70, LOC100799658, LOC100788814, C6TGU4_SOYBN, C6TIL6_SOYBN, I1JDP8_SOYBN, I1LZJ2_SOYBN, GMERA1B, I1MMN5_SOYBN, I1MQM8_SOYBN, I1N554_SOYBN, GMERA1A, K7LHW6_SOYBN, K7MUD4_SOYBN -> RAS processing, and Prenylcysteine methylesterase activity
LOC100799658, C6TGU4_SOYBN, C6TIL6_SOYBN, I1LZJ2_SOYBN, GMERA1B, GMERA1A, K7LHW6_SOYBN, K7MUD4_SOYBN -> RAS processing, and CAAX prenyl protease 1
LOC100776801, A0A0R0L253, I1M177_SOYBN, K7LV53_SOYBN, K7MYM2_SOYBN -> Bax inhibitor 1-related, and Peptidase M48
A0A0R0G3Q8, A0A0R0JSY5, I1KW41_SOYBN, I1M8Y6_SOYBN, I1NE75_SOYBN -> Mixed, incl. F-box domain containing protein At5g39450-like, and Regulation of ribosomal subunit export from nucleus
I1KU89_SOYBN, K7K1E2_SOYBN, K7K6D3_SOYBN, K7MDV0_SOYBN, K7MNB1_SOYBN -> Ubiquitin carboxyl-terminal hydrolase
